# Ether lipid metabolism - Trachypithecus francoisi (Francois's langur)
KEGG pathway tfn00565
Organism: Trachypithecus francoisi (Francois's langur) (Eukaryotes > Animals > Mammals > Primates)
The steps and any description are KEGG's general ones. This genome's genes are matched to them by orthology.
Class: Metabolism > Lipid metabolism

Sulfoglycolipids biosynthesis, ceramide/1-alkyl-2-acylglycerol => sulfatide/seminolipid (module M00067, complete in this genome)
1) N-Acylsphingosine => Galactosylceramide. UDP-alpha-D-galactose + N-Acylsphingosine <=> UDP + Galactosylceramide (R01500, EC 2.4.1.47). Catalysed by ceramide galactosyltransferase: UGT8 (117085818).
2) Galactosylceramide => Sulfatide. 3'-Phosphoadenylyl sulfate + Galactosylceramide <=> Adenosine 3',5'-bisphosphate + Sulfatide (R04017, EC 2.8.2.11). Catalysed by galactosylceramide sulfotransferase: GAL3ST1 (117096198).
3) New starting compound: 1-Alkyl-2-acylglycerol => Galactosyl-1-alkyl-2-acylglycerol. 1-Alkyl-2-acylglycerol + UDP-alpha-D-galactose <=> Galactosyl-1-alkyl-2-acylglycerol + UDP (R10804, EC 2.4.1.47). Catalysed by ceramide galactosyltransferase: UGT8.
4) Galactosyl-1-alkyl-2-acylglycerol => Seminolipid. 3'-Phosphoadenylyl sulfate + Galactosyl-1-alkyl-2-acylglycerol <=> Adenosine 3',5'-bisphosphate + Seminolipid (R10805, EC 2.8.2.11). Catalysed by galactosylceramide sulfotransferase: GAL3ST1.

Further reactions
* 1-(1-Alkenyl)-sn-glycero-3-phosphocholine => sn-Glycero-3-phosphocholine. 1-(1-Alkenyl)-sn-glycero-3-phosphocholine + H2O <=> Aldehyde + sn-Glycero-3-phosphocholine (R02745, EC 3.3.2.2). Catalysed by alkenylglycerophosphocholine hydrolase: TMEM86A (117080266), TMEM86B (117091731).
* sn-Glycero-3-phosphoethanolamine => 1-(1-Alkenyl)-sn-glycero-3-phosphoethanolamine. 1-(1-Alkenyl)-sn-glycero-3-phosphoethanolamine + H2O <=> Aldehyde + sn-Glycero-3-phosphoethanolamine (R03415, EC 3.3.2.2). Catalysed by alkenylglycerophosphocholine hydrolase: TMEM86A, TMEM86B.
* 1-(1-Alkenyl)-sn-glycero-3-phosphoethanolamine => O-1-Alk-1-enyl-2-acyl-sn-glycero-3-phosphoethanolamine. Acyl-CoA + 1-(1-Alkenyl)-sn-glycero-3-phosphoethanolamine <=> CoA + O-1-Alk-1-enyl-2-acyl-sn-glycero-3-phosphoethanolamine (R04413, EC 2.3.1.121). Catalysed by lysophospholipid acyltransferase: LPCAT4 (117070917).
* O-1-Alk-1-enyl-2-acyl-sn-glycero-3-phosphoethanolamine => 1-(1-Alkenyl)-sn-glycero-3-phosphoethanolamine. O-1-Alk-1-enyl-2-acyl-sn-glycero-3-phosphoethanolamine + H2O <=> 1-(1-Alkenyl)-sn-glycero-3-phosphoethanolamine + Carboxylate (R07379, EC 3.1.1.4). Catalysed by secretory phospholipase A2: PLA2G12B (117082524), PLA2G12A (117085779), PLA2G1B (117089303), PLA2G2C (117093194), PLA2G2F (117093195), PLA2G2D (117093196), PLA2G5 (117093197), PLA2G2A (117093198), PLA2G2E (117093199), PLA2G3 (117096712), 117097625; phospholipase B1, membrane-associated: PLB1 (117062533); cytosolic phospholipase A2: PLA2G4F (117070813), PLA2G4B (117070841), PLA2G4E (117070845), 117071115, PLA2G4D (117071121), PLA2G4A (117074917), PLA2G4C (117091486); calcium-independent phospholipase A2: PLA2G6 (117070299); HRAS-like suppressor 3: 117080651, 117081122.
* 1-(1-Alkenyl)-sn-glycero-3-phosphoethanolamine => 1-(1-Alkenyl)-sn-glycerol. 1-(1-Alkenyl)-sn-glycero-3-phosphoethanolamine + H2O <=> 1-(1-Alkenyl)-sn-glycerol + Ethanolamine phosphate (R07380, EC 3.1.4.-). Catalysed by ectonucleotide pyrophosphatase/phosphodiesterase family member 6: ENPP6 (117086188).
* 1-(1-Alkenyl)-sn-glycero-3-phosphoethanolamine => 1-(1-Alkenyl)-sn-glycero-3-phosphate. 1-(1-Alkenyl)-sn-glycero-3-phosphoethanolamine + H2O <=> 1-(1-Alkenyl)-sn-glycero-3-phosphate + Ethanolamine (R07388, EC 3.1.4.39). Catalysed by ectonucleotide pyrophosphatase/phosphodiesterase family member 2: ENPP2 (117078919); lysophospholipase D: GDPD1 (117067317), GDPD3 (117087607).
* O-1-Alk-1-enyl-2-acyl-sn-glycero-3-phosphoethanolamine <=> 1-Alkenyl-2-acylglycerol. O-1-Alk-1-enyl-2-acyl-sn-glycero-3-phosphoethanolamine + CMP <=> 1-Alkenyl-2-acylglycerol + CDP-ethanolamine (R07384, EC 2.7.8.1). Catalysed by ethanolaminephosphotransferase: SELENOI (117062605); choline/ethanolamine phosphotransferase: CEPT1 (117076591).
* O-1-Alk-1-enyl-2-acyl-sn-glycero-3-phosphoethanolamine => 2-Acyl-1-(1-alkenyl)-sn-glycero-3-phosphate. O-1-Alk-1-enyl-2-acyl-sn-glycero-3-phosphoethanolamine + H2O <=> 2-Acyl-1-(1-alkenyl)-sn-glycero-3-phosphate + Ethanolamine (R07385, EC 3.1.4.4). Catalysed by phospholipase D1/2: PLD2 (117067870), PLD1 (117083734); phospholipase D3/4: PLD4 (117071278), PLD3 (117091953).
* 1-Alkyl-2-acetyl-sn-glycerol => 2-Acetyl-1-alkyl-sn-glycero-3-phosphocholine. CDP-choline + 1-Alkyl-2-acetyl-sn-glycerol <=> CMP + 2-Acetyl-1-alkyl-sn-glycero-3-phosphocholine (R04321, EC 2.7.8.2). Catalysed by diacylglycerol cholinephosphotransferase: CHPT1 (117089539); choline/ethanolamine phosphotransferase: CEPT1.
* 2-Acetyl-1-alkyl-sn-glycero-3-phosphocholine => 1-Organyl-2-lyso-sn-glycero-3-phosphocholine. 2-Acetyl-1-alkyl-sn-glycero-3-phosphocholine + H2O <=> 1-Organyl-2-lyso-sn-glycero-3-phosphocholine + Acetate (R04452, EC 3.1.1.47). Catalysed by platelet-activating factor acetylhydrolase: PLA2G7 (117087314), PAFAH2 (117093081); platelet-activating factor acetylhydrolase IB subunit alpha: PAFAH1B1 (117067925); platelet-activating factor acetylhydrolase IB subunit beta/gamma: PAFAH1B3 (117075376), PAFAH1B2 (117081145).
* 1-Organyl-2-lyso-sn-glycero-3-phosphocholine => 2-Acetyl-1-alkyl-sn-glycero-3-phosphocholine. Acetyl-CoA + 1-Organyl-2-lyso-sn-glycero-3-phosphocholine <=> CoA + 2-Acetyl-1-alkyl-sn-glycero-3-phosphocholine (R03437, EC 2.3.1.67). Catalysed by lysophosphatidylcholine acyltransferase / lyso-PAF acetyltransferase: LPCAT1 (117064706), LPCAT2 (117087798); lysophospholipid acyltransferase: LPCAT4.
* 1-Organyl-2-lyso-sn-glycero-3-phosphocholine => 1-Radyl-2-acyl-sn-glycero-3-phosphocholine. Acyl-CoA + 1-Organyl-2-lyso-sn-glycero-3-phosphocholine <=> CoA + 1-Radyl-2-acyl-sn-glycero-3-phosphocholine (R03438, EC 2.3.1.23). Catalysed by lysophosphatidylcholine acyltransferase / lyso-PAF acetyltransferase: LPCAT1, LPCAT2.
* 1-Radyl-2-acyl-sn-glycero-3-phosphocholine => 1-Organyl-2-lyso-sn-glycero-3-phosphocholine. 1-Radyl-2-acyl-sn-glycero-3-phosphocholine + H2O <=> 1-Organyl-2-lyso-sn-glycero-3-phosphocholine + Carboxylate (R07387, EC 3.1.1.4). Catalysed by secretory phospholipase A2: PLA2G12B, PLA2G12A, PLA2G1B, PLA2G2C, PLA2G2F, PLA2G2D, PLA2G5, PLA2G2A, PLA2G2E, PLA2G3, 117097625; phospholipase B1, membrane-associated: PLB1; cytosolic phospholipase A2: PLA2G4F, PLA2G4B, PLA2G4E, 117071115, PLA2G4D, PLA2G4A, PLA2G4C; calcium-independent phospholipase A2: PLA2G6; HRAS-like suppressor 3: 117080651, 117081122.
* 2-Acyl-1-alkyl-sn-glycero-3-phosphate => 1-Alkyl-2-acylglycerol. 2-Acyl-1-alkyl-sn-glycero-3-phosphate + H2O <=> 1-Alkyl-2-acylglycerol + Orthophosphate (R04162, EC 3.1.3.4). Catalysed by phospholipid phosphatase: PLPP1 (117065131), PLPP2 (117076323), PLPP3 (117091971).
* 1-Alkyl-2-acylglycerol => 1-Alkyl-2-acylglycerophosphoethanolamine. CDP-ethanolamine + 1-Alkyl-2-acylglycerol <=> CMP + 1-Alkyl-2-acylglycerophosphoethanolamine (R06364, EC 2.7.8.1). Catalysed by ethanolaminephosphotransferase: SELENOI; choline/ethanolamine phosphotransferase: CEPT1.
* 1-Alkyl-2-acylglycerophosphoethanolamine => O-1-Alk-1-enyl-2-acyl-sn-glycero-3-phosphoethanolamine. 1-Alkyl-2-acylglycerophosphoethanolamine + 2 Ferrocytochrome b5 + Oxygen + 2 H+ <=> O-1-Alk-1-enyl-2-acyl-sn-glycero-3-phosphoethanolamine + 2 Ferricytochrome b5 + 2 H2O (R04571, EC 1.14.19.77). Catalysed by plasmanylethanolamine desaturase: PEDS1 (117068909).
* 1-Alkyl-2-acylglycerol => 1-Radyl-2-acyl-sn-glycero-3-phosphocholine. 1-Alkyl-2-acylglycerol + CDP-choline <=> 1-Radyl-2-acyl-sn-glycero-3-phosphocholine + CMP (R07389, EC 2.7.8.2). Catalysed by diacylglycerol cholinephosphotransferase: CHPT1; choline/ethanolamine phosphotransferase: CEPT1.
* Acylglycerone phosphate => O-Alkylglycerone phosphate. Acylglycerone phosphate + Long-chain alcohol <=> O-Alkylglycerone phosphate + Long-chain acid anion (R04311, EC 2.5.1.26). Catalysed by alkyldihydroxyacetonephosphate synthase: AGPS (117094807).

Modules complete in this genome
* Sulfoglycolipids biosynthesis, ceramide/1-alkyl-2-acylglycerol => sulfatide/seminolipid (M00067)
